Lipoprotein biosynthesis (signal peptide cleavage) in Sphingobium wenxiniae LL03

Class: Protein modification. Proteins placed by automatic annotation (unreviewed entries).

Other members. Genes: lspA (L485_04210, T0GWX5)
